Creatine biosynthesis in Protopolystoma xenopodis

Class: Amine and polyamine biosynthesis. Proteins placed by automatic annotation (unreviewed entries).

Sub-pathway: creatine from L-arginine and glycine
Step 1 of 2: glycine amidinotransferase (EC 2.1.4.1). Genes: PXEA_LOCUS16688 (A0A448WYB0)
  L-arginine + glycine = guanidinoacetate + L-ornithine [RHEA:13201]
